Organism: Xenopus tropicalis

Receptors in cell-cell communication lists:
tnfrsf8: listed by ConnectomeDB2025; inferred from the human pair; PMID 11754357, 8391931

Ligand: tnfsf8